# Protein modification > phosphorylation > protein serine/threonine phosphatase superfamily > PPP Fe-Zn-dependent phosphatase families > PP6-class phosphatase

Organism: Brachypodium distachyon
Source: MapMan bin assignment (PLAZA 5.0)

Genes assigned to this bin (2):
- LOC100823467 (phytochrome-associated serine/threonine-protein phosphatase 1)
- LOC100838896 (phytochrome-associated serine/threonine-protein phosphatase)

Identifier: 18.4.25.1.5
Parent bin: Protein modification > phosphorylation > protein serine/threonine phosphatase superfamily > PPP Fe-Zn-dependent phosphatase families
